Fatty acid activation in Lysinibacillus macroides DSM 54
Subsystem of EMBL GEMs Lysinibacillus macroides DSM 54, a genome-scale metabolic model of Lysinibacillus macroides DSM 54. It holds 3 reactions and 3 genes.
The model file names no subsystems; reactions are grouped by the subsystem or pathway that their identifiers have in BiGG, VMH, KEGG or MetaCyc, so a group may be only a fragment of its pathway.

- ATP + CoA + Hexadecanoate (n-C16:0) → AMP + Palmitoyl-CoA (n-C16:0CoA) + Diphosphate in the cytosol. Fatty acid  CoA ligase  hexadecanoate (EC 6.2.1.3), encoded by WP_053993237.1 or WP_053995121.1 or WP_053996401.1.
- ATP + CoA + Hexadecenoate (n-C16:1) → AMP + Hexadecenoyl-CoA (n-C16:1CoA) + Diphosphate in the cytosol. Fatty acid  CoA ligase  hexadecenoate, encoded by WP_053993237.1 or WP_053995121.1 or WP_053996401.1.
- ATP + CoA + Octadecenoate (n-C18:1) → AMP + Octadecenoyl-CoA (n-C18:1CoA) + Diphosphate in the cytosol. Fatty acid  CoA ligase  octadecenoate, encoded by WP_053993237.1 or WP_053995121.1 or WP_053996401.1.

Genes: WP_053993237.1, WP_053995121.1, WP_053996401.1